Organism: [Emmonsia] crescens. Proteins placed by automatic annotation (unreviewed entries).

Sub-pathway: 2-hydroxy-3-oxobutyl phosphate from D-ribulose 5-phosphate
Step 1 of 1: 3,4-dihydroxy-2-butanone-4-phosphate synthase (EC 4.1.99.12). Genes: GX50_03429 (A0A2B7ZL97)
  D-ribulose 5-phosphate = (2S)-2-hydroxy-3-oxobutyl phosphate + formate + H(+) [RHEA:18457]

Sub-pathway: riboflavin from 2-hydroxy-3-oxobutyl phosphate and 5-amino-6-(D-ribitylamino)uracil
Step 1 of 2: 6,7-dimethyl-8-ribityllumazine synthase (EC 2.5.1.78). Genes: GX50_06574 (A0A2B7ZAR2)
  (2S)-2-hydroxy-3-oxobutyl phosphate + 5-amino-6-(D-ribitylamino)uracil = 6,7-dimethyl-8-(1-D-ribityl)lumazine + phosphate + 2 H2O + H(+) [RHEA:26152]

Pathway: riboflavin biosynthesis (cofactor biosynthesis) in [Emmonsia] crescens.
